Pathway: Fructose and mannose metabolism - Magnetospira sp. QH-2
KEGG pathway magq00051
Organism: Magnetospira sp. QH-2 (Prokaryotes > Bacteria > Alphaproteobacteria > Magnetospira)
Projected from a reference pathway through KEGG orthologs, so not all of it need apply to this organism.
Class: Metabolism > Carbohydrate metabolism

GDP-Man biosynthesis, Fru-6P => GDP-Man (module M01000, complete in this genome)
(1) D-Fructose 6-phosphate <=> D-Mannose 6-phosphate. D-Mannose 6-phosphate <=> D-Fructose 6-phosphate (R00772, EC 5.3.1.8). Catalysed by mannose-1-phosphate guanylyltransferase / mannose-6-phosphate isomerase: xanB (MGMAQ_1008).
(2) D-Mannose 6-phosphate <=> D-Mannose 1-phosphate (R01818, EC 5.4.2.8). Catalysed by phosphomannomutase: manB (MGMAQ_1009).
(3) D-Mannose 1-phosphate => GDP-mannose. GTP + D-Mannose 1-phosphate <=> Diphosphate + GDP-mannose (R00885, EC 2.7.7.13). Catalysed by mannose-1-phosphate guanylyltransferase / mannose-6-phosphate isomerase: xanB.

GDP-D-Rha biosynthesis, GDP-Man => GDP-D-Rha (module M01018, partly present)
(1) GDP-mannose => GDP-4-dehydro-6-deoxy-D-mannose. Reaction R00888. No gene is listed for this step.
(2) GDP-4-dehydro-6-deoxy-D-mannose <=> GDP-6-deoxy-D-mannose. GDP-6-deoxy-D-mannose + NAD+ <=> GDP-4-dehydro-6-deoxy-D-mannose + NADH + H+ (R03397, EC 1.1.1.281). Catalysed by GDP-4-dehydro-6-deoxy-D-mannose reductase: MGMAQ_1159. Alternatively: GDP-6-deoxy-D-mannose + NADP+ <=> GDP-4-dehydro-6-deoxy-D-mannose + NADPH + H+ (R03399, EC 1.1.1.281). Catalysed by GDP-4-dehydro-6-deoxy-D-mannose reductase: MGMAQ_1159.

Further reactions
- GDP-4-dehydro-6-deoxy-D-mannose => GDP-L-fucose. GDP-L-fucose + NADP+ <=> GDP-4-dehydro-6-deoxy-D-mannose + NADPH + H+ (R05692, EC 1.1.1.271). Catalysed by GDP-L-fucose synthase: fcl (MGMAQ_1164), fcl (MGMAQ_1127).
- D-Fructose => D-Fructose 6-phosphate. ATP + D-Fructose <=> ADP + D-Fructose 6-phosphate (R00760, EC 2.7.1.4). Catalysed by fructokinase: mak (MGMAQ_2271), MGMAQ_0163.
- D-Fructose 6-phosphate => D-Fructose 1,6-bisphosphate. ATP + D-Fructose 6-phosphate <=> ADP + D-Fructose 1,6-bisphosphate (R00756, EC 2.7.1.11). Catalysed by ATP-dependent phosphofructokinase / diphosphate-dependent phosphofructokinase: pfkA (MGMAQ_1092).
- D-Fructose 1,6-bisphosphate => D-Fructose 6-phosphate. D-Fructose 1,6-bisphosphate + H2O <=> D-Fructose 6-phosphate + Orthophosphate (R00762, EC 3.1.3.11). Catalysed by fructose-1,6-bisphosphatase II / sedoheptulose-1,7-bisphosphatase: glpX (MGMAQ_1762).
- D-Fructose 6-phosphate <=> D-Fructose 1,6-bisphosphate. Diphosphate + D-Fructose 6-phosphate <=> Orthophosphate + D-Fructose 1,6-bisphosphate (R00764, EC 2.7.1.90). Catalysed by ATP-dependent phosphofructokinase / diphosphate-dependent phosphofructokinase: pfkA.
- D-Fructose 1,6-bisphosphate <=> D-Glyceraldehyde 3-phosphate. D-Fructose 1,6-bisphosphate <=> Glycerone phosphate + D-Glyceraldehyde 3-phosphate (R01068, EC 4.1.2.13). Catalysed by fructose-bisphosphate aldolase, class II: cbbA (MGMAQ_1850).
- D-Glyceraldehyde 3-phosphate <=> Glycerone phosphate (R01015, EC 5.3.1.1). Catalysed by triosephosphate isomerase (TIM): tpiA (MGMAQ_2062).
- D-Fructose 1-phosphate <=> Glycerone phosphate + D-Glyceraldehyde (R02568, EC 4.1.2.13). Catalysed by fructose-bisphosphate aldolase, class II: cbbA.
- D-Mannose => D-Mannose 6-phosphate. Protein N(pi)-phospho-L-histidine + D-Mannose <=> Protein histidine + D-Mannose 6-phosphate (R02630, EC 2.7.1.191). Catalysed by mannose PTS system EIIA component: MGMAQ_3238.
- D-Sorbitol <=> D-Fructose. D-Sorbitol + NAD+ <=> D-Fructose + NADH + H+ (R00875, EC 1.1.1.14). Catalysed by L-iditol 2-dehydrogenase: MGMAQ_3287.
- alpha-D-Glucose <=> D-Fructose (R00878, EC 5.3.1.5). Catalysed by xylose isomerase: xylA (MGMAQ_3274).
- L-Fuculose 1-phosphate => (S)-Lactaldehyde + Glycerone phosphate. L-Fuculose 1-phosphate <=> Glycerone phosphate + (S)-Lactaldehyde (R02262, EC 4.1.2.17). Catalysed by L-fuculose-phosphate aldolase: fucA (MGMAQ_3464).
- D-Allose 6-phosphate <=> D-Allulose 6-phosphate (R09030, EC 5.3.1.6). Catalysed by ribose 5-phosphate isomerase B: rpiB (MGMAQ_1937).
- Mannitol <=> D-Fructose. Mannitol + NAD+ <=> D-Fructose + NADH + H+ (R00868, EC 1.1.1.67). Catalysed by mannitol 2-dehydrogenase: mtlK (MGMAQ_0164).

Modules complete in this genome
- GDP-Man biosynthesis, Fru-6P => GDP-Man (M01000)
